Pathway: Nucleotide excision repair - Microbulbifer thermotolerans
KEGG pathway mthd03420
Organism: Microbulbifer thermotolerans (Prokaryotes > Bacteria > other Gammaproteobacteria > Microbulbifer)
Genes are placed on KEGG's reference pathway by orthology. The organism may not use every step.
Class: Genetic Information Processing > Replication and repair

Nucleotide excision repair (NER) is a mechanism to recognize and repair bulky DNA damage caused by compounds, environmental carcinogens, and exposure to UV-light. In humans hereditary defects in the NER pathway are linked to at least three diseases: xeroderma pigmentosum (XP), Cockayne syndrome (CS), and trichothiodystrophy (TTD). The repair of damaged DNA involves at least 30 polypeptides within two different sub-pathways of NER known as transcription-coupled repair (TCR-NER) and global genome repair (GGR-NER). TCR refers to the expedited repair of lesions located in the actively transcribed strand of genes by RNA polymerase II (RNAP II). In GGR-NER the first step of damage recognition involves XPC-hHR23B complex together with XPE complex (in prokaryotes, uvrAB complex). The following steps of GGR-NER and TCR-NER are similar.

Genes
- A3224_08610: transcription-repair coupling factor [K03723; EC 5.6.2.4]
- A3224_02610: excinuclease ABC subunit A [K03701]
- A3224_06970: excinuclease ABC subunit B [K03702]
- uvrC (A3224_08440): excinuclease ABC subunit C [K03703]
- A3224_09105: DNA/RNA helicase [K03657; EC 5.6.2.4]
- uvrD (A3224_16060): DNA helicase II [K03657; EC 5.6.2.4]
- A3224_00290: DNA polymerase I [K02335; EC 2.7.7.7]
- ligA (A3224_09405): DNA ligase (NAD(+)) LigA [K01972; EC 6.5.1.2]
- A3224_09690: hypothetical protein [K01972; EC 6.5.1.2]
